# Protein modification > phosphorylation > CAMK protein kinase superfamily > protein kinase (GRIK)

Organism: Lotus japonicus
Source: MapMan bin assignment (PLAZA 5.0)

Genes assigned to this bin (2):
- Lj3g0023786
- Lj3g0014873

Identifier: 18.4.5.9
Parent bin: Protein modification > phosphorylation > CAMK protein kinase superfamily
